1851429.3 (emmamglass/ProbioticsAndWomensHealth): Pyruvate metabolism
Organism: Christensenella intestinihominis
11 reactions and 26 genes.
The model file names no subsystems; reactions are grouped by the subsystem or pathway that their identifiers have in BiGG, VMH, KEGG or MetaCyc, so a group may be only a fragment of its pathway.
Identifiers like cmiu:B1H56_04040 are KEGG genes, often of other species, which seem to stand in for this genome's matching genes.

reaction | equation | compartment | EC | gene rule | PMID
Glyoxalase Ii | (R)-S-Lactoylglutathione + H2O <=> GSH + D-Lactate + H+ | cytosol | 3.1.2.6 | cmiu:B1H56_04040 or cmiu:B1H56_04000 or are:AL755_07650 or cct:CC1_15040 or lba:Lebu_0700 or euu:ADJ67_03755 | -
(R)-S-Lactoylglutathione methylglyoxal-lyase (isomerizing) | (R)-S-Lactoylglutathione <=> 2-Oxopropanal + GSH | cytosol | 4.4.1.5 | cmiu:B1H56_08565 or efc:EFAU004_01644 or cmiu:B1H56_13180 or nmk:CHR53_13970 or cce:Ccel_1035 or cmiu:B1H56_02140 or dei:C4375_12060 | -
'malic' enzyme | L-Malate + NAD <=> NADH + CO2 + Pyruvate | cytosol | 1.1.1.38, 1.1.1.39 | cmiu:B1H56_03605 | -
Pyruvate Formate Lyase | CoA + Pyruvate <=> Acetyl-CoA + Formate | cytosol | 2.3.1.54 | cazo:G3A45_10220 or cpas:Clopa_4736 or cno:NT01CX_0385 or cbut:ATN24_18670 | -
Acetyl-CoA:propanoate CoA-transferase | Propionate + Acetyl-CoA <=> Acetate + Propionyl-CoA | cytosol | 2.8.3.1 | cmiu:B1H56_00755 | -
ATP:acetate adenylyltransferase | ATP + Acetate => Acetyl adenylate + PPi | cytosol | 6.2.1.1 | cmiu:B1H56_13645 or rch:RUM_09930 or cmiu:B1H56_04770 | -
Acetyl Adenylate:Coa Acetyltransferase | CoA + Acetyl adenylate <=> AMP + Acetyl-CoA + H+ | cytosol | 6.2.1.1 | cmiu:B1H56_13645 or rch:RUM_09930 or cmiu:B1H56_04770 | -
Acetyl-CoA hydrolase | H2O + Acetyl-CoA => CoA + Acetate + H+ | cytosol | 3.1.2.1 | aex:Astex_0115 | -
Ppdk | ATP + Phosphate + Pyruvate => PPi + AMP + Phosphoenolpyruvate + 2 H+ | cytosol | 2.7.9.1 | cmiu:B1H56_02845 | -
NTP:pyruvate O2-phosphotransferase | NTP + Pyruvate <=> NDP + Phosphoenolpyruvate + H+ | cytosol | 2.7.1.40 | cmiu:B1H56_03225 | -
Oxaloacetate Carboxy-Lyase (Pyruvate-Forming) | Oxaloacetate + H+ => CO2 + Pyruvate | cytosol | 1.1.1.38, 1.1.1.40, 4.1.1.112 | cmiu:B1H56_03550 | -

Genes: cmiu:B1H56_04040, cmiu:B1H56_04000, are:AL755_07650, cct:CC1_15040, lba:Lebu_0700, euu:ADJ67_03755, cmiu:B1H56_08565, efc:EFAU004_01644, cmiu:B1H56_13180, nmk:CHR53_13970, cce:Ccel_1035, cmiu:B1H56_02140, dei:C4375_12060, cmiu:B1H56_00755, aex:Astex_0115, cmiu:B1H56_03605, cazo:G3A45_10220, cpas:Clopa_4736, cno:NT01CX_0385, cbut:ATN24_18670, cmiu:B1H56_13645, rch:RUM_09930, cmiu:B1H56_04770, cmiu:B1H56_03550, cmiu:B1H56_02845, cmiu:B1H56_03225